# Nutrient uptake > nitrogen assimilation > nitrate assimilation > nitrate reductase

Organism: Manihot esculenta
Source: MapMan bin assignment (MapMan store resource 540)

Genes assigned to this bin (3):
- manes.s076700
- manes.s076800
- manes.s112700

Identifier: 25.1.3.1
Parent bin: Nutrient uptake > nitrogen assimilation > nitrate assimilation
